Biosynthesis of vancomycin group antibiotics - Scrofimicrobium appendicitidis
KEGG pathway sapp01055
Organism: Scrofimicrobium appendicitidis (Prokaryotes > Bacteria > Actinomycetota > Scrofimicrobium)
Derived from the reference map by orthology, which does not show that the pathway is active here.
Only part of this genome's gene assignments is listed here.
Class: Metabolism > Metabolism of terpenoids and polyketides

[Reactions]
  dTDP-glucose => dTDP-4-oxo-6-deoxy-D-glucose. dTDP-glucose <=> dTDP-4-oxo-6-deoxy-D-glucose + H2O (R06513, EC 4.2.1.46). Catalysed by dTDP-glucose 4,6-dehydratase: rfbB (SAC06_02585).
